Clusters of the STRING functional association network
Organism: Papaver somniferum
Each line gives the genes, then the name.

C5167_036981, C5167_036915, C5167_036979, C5167_038019, C5167_038018, C5167_040259, C5167_018830, C5167_019787, C5167_021112, C5167_013091, C5167_012841, C5167_005067, C5167_004598, C5167_023604, C5167_008479, C5167_008477, C5167_008470, C5167_008478, C5167_032135, C5167_034309, C5167_033224, C5167_033164, C5167_048147, C5167_049223, C5167_049797, C5167_045016 -> Fatty acyl-CoA reductase, and WAX2 C-terminal domain
C5167_036915, C5167_038019, C5167_038018, C5167_018830, C5167_019787, C5167_021112, C5167_013091, C5167_012841, C5167_005067, C5167_004598, C5167_023604, C5167_008470, C5167_008478, C5167_032135, C5167_034309, C5167_033224, C5167_033164, C5167_048147, C5167_049223, C5167_049797, C5167_045016 -> fatty-acyl-CoA metabolic process, and WAX2 C-terminal domain
C5167_038019, C5167_038018, C5167_018830, C5167_021112, C5167_012841, C5167_005067, C5167_023604, C5167_008478, C5167_034309, C5167_033164, C5167_049223 -> Suberin biosynthetic process, and WAX2 C-terminal domain
C5167_012841, C5167_005067, C5167_023604, C5167_008478, C5167_033164, C5167_049223 -> WAX2 C-terminal domain, and Suberin biosynthetic process
C5167_019787, C5167_013091, C5167_004598, C5167_033224, C5167_048147 -> Cutin biosynthetic process, and Copper amine oxidase, N2 domain
C5167_037505, C5167_037631, C5167_019121, C5167_021157, C5167_012534, C5167_013518, C5167_014987, C5167_006081, C5167_022641, C5167_024503, C5167_008263, C5167_009472, C5167_010085, C5167_010978, C5167_050066, C5167_003733, C5167_044049 -> Mixed, incl. Glycerophosphocholine acyltransferase 1, and Mpv17/PMP22
C5167_014987, C5167_006081, C5167_009472, C5167_010085, C5167_010978 -> Mixed, incl. Phenylacetic acid degradation-related domain, and Glycerophosphocholine acyltransferase 1
C5167_037631, C5167_019121, C5167_012534, C5167_013518, C5167_024503, C5167_003733, C5167_044049 -> Lipocalin family conserved site, and Mpv17/PMP22
C5167_037489, C5167_036977, C5167_036975, C5167_038351, C5167_020979, C5167_015329, C5167_010065, C5167_031713, C5167_033721, C5167_034787, C5167_048275, C5167_048274, C5167_050655, C5167_043126, C5167_043347, C5167_047473 -> Mixed, incl. long-chain-fatty-acyl-CoA reductase activity, and PhoD-like superfamily
C5167_037489, C5167_036977, C5167_036975, C5167_010065, C5167_031713, C5167_033721, C5167_048275, C5167_048274, C5167_043126, C5167_047473 -> Mixed, incl. long-chain-fatty-acyl-CoA reductase activity, and Glutamine synthetase, catalytic domain
C5167_037489, C5167_033721, C5167_048274, C5167_043126, C5167_047473 -> Glutamine synthetase, catalytic domain, and GRAS domain family
C5167_037397, C5167_037853, C5167_037388, C5167_041205, C5167_020980, C5167_012408, C5167_012151, C5167_012458, C5167_015441, C5167_005188, C5167_021986, C5167_007020, C5167_023073, C5167_009952, C5167_044965 -> RNA helicase, DEAD-box type, Q motif, and DEAD/DEAH box helicase
C5167_037853, C5167_037388, C5167_020980, C5167_012408, C5167_012458, C5167_005188, C5167_021986, C5167_023073, C5167_009952, C5167_044965 -> Mixed, incl. DDX54/DBP10 family, DEAD-box helicase domain, and ATP-dependent DNA helicase RecG/Transcription-repair-coupling factor
C5167_036432, C5167_038492, C5167_040652, C5167_040654, C5167_017041, C5167_018573, C5167_018589, C5167_019855, C5167_019822, C5167_020552, C5167_013901, C5167_013935, C5167_015807, C5167_015668, C5167_005705, C5167_022850, C5167_025986, C5167_024607, C5167_025967, C5167_010498, C5167_010786, C5167_032550, C5167_033056, C5167_033975, C5167_035022, C5167_049810, C5167_049363, C5167_050234, C5167_000808, C5167_000985, C5167_000807, C5167_000217, C5167_001769, C5167_003381, C5167_003382, C5167_042902, C5167_045227, C5167_046169, C5167_045738, C5167_046080, C5167_046817 -> Mixed, incl. Major facilitator superfamily, and Ion channel regulatory protein, UNC-93
C5167_037853, C5167_037388, C5167_020980, C5167_005188, C5167_044965 -> Mixed, incl. DDX54/DBP10 family, DEAD-box helicase domain, and Protein Peter Pan-like
C5167_036432, C5167_038492, C5167_040652, C5167_040654, C5167_017041, C5167_018589, C5167_019822, C5167_020552, C5167_013901, C5167_013935, C5167_015807, C5167_015668, C5167_005705, C5167_022850, C5167_025986, C5167_024607, C5167_025967, C5167_010498, C5167_010786, C5167_032550, C5167_033056, C5167_033975, C5167_035022, C5167_049810, C5167_049363, C5167_050234, C5167_000808, C5167_000985, C5167_000807, C5167_000217, C5167_003381, C5167_003382, C5167_042902, C5167_045227, C5167_046080, C5167_046817 -> Mixed, incl. Ion channel regulatory protein, UNC-93, and Major facilitator superfamily
C5167_036432, C5167_040652, C5167_040654, C5167_017041, C5167_018589, C5167_013901, C5167_015807, C5167_015668, C5167_025986, C5167_025967, C5167_010498, C5167_032550, C5167_033975, C5167_035022, C5167_049810, C5167_049363, C5167_000808, C5167_000985, C5167_000807, C5167_000217, C5167_003381, C5167_042902, C5167_045227, C5167_046817 -> Mixed, incl. Ion channel regulatory protein, UNC-93, and Tetracycline resistance protein TetA/multidrug resistance protein MdtG
C5167_036432, C5167_040654, C5167_015807, C5167_015668, C5167_025986, C5167_010498, C5167_032550, C5167_033975, C5167_035022, C5167_049363, C5167_000808, C5167_000807, C5167_000217, C5167_003381, C5167_042902, C5167_046817 -> Mixed, incl. Ion channel regulatory protein UNC-93, and Nicotinate transport
C5167_036432, C5167_015668, C5167_010498, C5167_032550, C5167_033975, C5167_049363, C5167_000808, C5167_000807, C5167_000217, C5167_003381, C5167_046817 -> Ion channel regulatory protein UNC-93, and Nicotinate transport
C5167_015668, C5167_010498, C5167_032550, C5167_033975, C5167_049363, C5167_046817 -> Nicotinate transport, and Ion channel regulatory protein UNC-93
C5167_017041, C5167_018589, C5167_013901, C5167_025967, C5167_049810 -> Alpha/gamma-adaptin-binding protein p34, and Tetracycline resistance protein TetA/multidrug resistance protein MdtG
C5167_038492, C5167_019822, C5167_020552, C5167_013935, C5167_005705, C5167_022850, C5167_024607, C5167_010786, C5167_033056, C5167_050234, C5167_003382, C5167_046080 -> Mixed, incl. Protein phosphatase PTC7 homolog, and Zinc finger HIT domain-containing protein 2
C5167_019822, C5167_020552, C5167_005705, C5167_024607, C5167_003382 -> Mixed, incl. Zinc finger HIT domain-containing protein 2, and E3 ligase, CCCH-type zinc finger
C5167_038492, C5167_013935, C5167_022850, C5167_010786, C5167_033056, C5167_050234 -> Protein phosphatase PTC7 homolog, and Protein kinase domain
C5167_036741, C5167_038660, C5167_019325, C5167_021306, C5167_012774, C5167_013377, C5167_014501, C5167_013758, C5167_013759, C5167_015084, C5167_004588, C5167_005206, C5167_004585, C5167_024077, C5167_023620, C5167_025693, C5167_024427, C5167_011386, C5167_032813, C5167_032636, C5167_049432, C5167_002173, C5167_043397 -> Mixed, incl. Ecd family, and Prefoldin subunit
C5167_038660, C5167_021306, C5167_012774, C5167_013377, C5167_014501, C5167_013758, C5167_013759, C5167_005206, C5167_024077, C5167_023620, C5167_025693, C5167_024427, C5167_032813, C5167_002173, C5167_043397 -> Ecd family, and E2F-associated phosphoprotein
C5167_038660, C5167_014501, C5167_013758, C5167_013759, C5167_005206, C5167_023620, C5167_025693 -> E2F-associated phosphoprotein, and Ecd family
C5167_012408, C5167_012458, C5167_021986, C5167_023073, C5167_009952 -> Mixed, incl. ATP-dependent DNA helicase RecG/Transcription-repair-coupling factor, and Apoptosis-antagonizing transcription factor, C-terminal
C5167_036741, C5167_019325, C5167_015084, C5167_004588, C5167_011386 -> Prefoldin subunit, and Negative regulation of phosphatase activity
C5167_037128, C5167_037512, C5167_036629, C5167_037995, C5167_037504, C5167_018518, C5167_014787, C5167_015604, C5167_025867, C5167_025868, C5167_025869, C5167_010094, C5167_010082, C5167_011508, C5167_010548, C5167_033898, C5167_033071, C5167_034506, C5167_001591, C5167_002068, C5167_003503, C5167_002172, C5167_003266, C5167_045483, C5167_045351, C5167_045945, C5167_047448, C5167_046253, C5167_047163 -> Mixed, incl. protein-N-terminal asparagine amidohydrolase activity, and Protein-L-isoaspartate(D-aspartate) O-methyltransferase
C5167_037128, C5167_037512, C5167_037995, C5167_037504, C5167_018518, C5167_010094, C5167_010082, C5167_010548, C5167_033071, C5167_034506, C5167_001591, C5167_002068, C5167_003503, C5167_003266, C5167_045483, C5167_045945, C5167_047448, C5167_046253, C5167_047163 -> Mixed, incl. protein-N-terminal asparagine amidohydrolase activity, and Protein-L-isoaspartate(D-aspartate) O-methyltransferase
C5167_037512, C5167_037504, C5167_018518, C5167_010094, C5167_010082, C5167_033071, C5167_034506 -> Protein-L-isoaspartate(D-aspartate) O-methyltransferase, and Wyosine base formation
C5167_001591, C5167_003503, C5167_003266, C5167_045945, C5167_046253, C5167_047163 -> protein-N-terminal asparagine amidohydrolase activity, and Protein arginylation
C5167_036629, C5167_014787, C5167_015604, C5167_011508, C5167_033898, C5167_002172, C5167_045351 -> Coenzyme F420 binding, and DRM complex
C5167_037397, C5167_041205, C5167_012151, C5167_015441, C5167_007020 -> Mixed, incl. Domain of unknown function DUF4217, and DEAD/DEAH box helicase
C5167_036635, C5167_037985, C5167_039596, C5167_039382, C5167_017370, C5167_017529, C5167_017806, C5167_019956, C5167_020395, C5167_012348, C5167_012599, C5167_012341, C5167_014713, C5167_007111, C5167_022435, C5167_023930, C5167_025318, C5167_024390, C5167_024687, C5167_025639, C5167_025631, C5167_025964, C5167_008934, C5167_009145, C5167_031662, C5167_011498, C5167_032928, C5167_032921, C5167_033558, C5167_033759, C5167_033487, C5167_034472, C5167_034584, C5167_049175, C5167_049161, C5167_050098, C5167_050436, C5167_001320, C5167_001003, C5167_001428, C5167_002034, C5167_001802, C5167_003062, C5167_002037, C5167_002694, C5167_043873, C5167_045911, C5167_047293, C5167_046984, C5167_047088, C5167_047476 -> Mixed, incl. Lysine-acetylated histone binding, and Glycine betaine transport
C5167_036635, C5167_037985, C5167_039596, C5167_039382, C5167_017370, C5167_017529, C5167_017806, C5167_019956, C5167_020395, C5167_012348, C5167_012599, C5167_012341, C5167_014713, C5167_007111, C5167_022435, C5167_023930, C5167_025318, C5167_024390, C5167_024687, C5167_025639, C5167_025631, C5167_025964, C5167_008934, C5167_009145, C5167_011498, C5167_032921, C5167_033558, C5167_033759, C5167_033487, C5167_034472, C5167_049161, C5167_050098, C5167_050436, C5167_001320, C5167_001003, C5167_001428, C5167_002034, C5167_001802, C5167_003062, C5167_002037, C5167_002694, C5167_043873, C5167_045911, C5167_047293, C5167_046984, C5167_047476 -> Lysine-acetylated histone binding, and Glycine betaine transport
C5167_036635, C5167_039596, C5167_017370, C5167_017529, C5167_017806, C5167_019956, C5167_012348, C5167_012599, C5167_012341, C5167_014713, C5167_007111, C5167_022435, C5167_023930, C5167_025318, C5167_024687, C5167_025639, C5167_025631, C5167_025964, C5167_011498, C5167_032921, C5167_033558, C5167_033759, C5167_034472, C5167_049161, C5167_050098, C5167_050436, C5167_001428, C5167_002034, C5167_001802, C5167_003062, C5167_002037, C5167_002694, C5167_043873, C5167_045911, C5167_046984, C5167_047476 -> Lysine-acetylated histone binding, and Glycine betaine transport
C5167_039596, C5167_019956, C5167_012599, C5167_014713, C5167_007111, C5167_022435, C5167_024687, C5167_025964, C5167_011498, C5167_033558, C5167_034472, C5167_050098, C5167_050436, C5167_001428, C5167_002034, C5167_001802, C5167_003062, C5167_002694, C5167_043873, C5167_046984 -> Lysine-acetylated histone binding, and Histone H4-R3 methylation
C5167_039596, C5167_019956, C5167_007111, C5167_024687, C5167_025964, C5167_011498, C5167_033558, C5167_050098, C5167_050436, C5167_002034, C5167_001802, C5167_003062, C5167_002694, C5167_043873, C5167_046984 -> Lysine-acetylated histone binding, and Histone H4-R3 methylation
